EMBL GEMs Kamptonema formosum PCC 6407: Transport, extracellular
Organism: Kamptonema formosum PCC 6407
24 reactions and 10 genes.
The model file names no subsystems; reactions are grouped by the subsystem or pathway that their identifiers have in BiGG, VMH, KEGG or MetaCyc, so a group may be only a fragment of its pathway.

- Acetaldehyde [extracellular space] <-> Acetaldehyde [cytosol]. Acetaldehyde reversible transport, spontaneous (no gene).
- Adenine [extracellular space] + H+ [extracellular space] -> Adenine [cytosol] + H+ [cytosol]. Adenine transport in via proton symport, encoded by WP_007357698.1.
- L-Alanine [extracellular space] + Sodium [extracellular space] -> L-Alanine [cytosol] + Sodium [cytosol]. Alanine-Sodium symporter, encoded by WP_007353273.1.
- Butyrate (n-C4:0) [extracellular space] + H+ [extracellular space] <-> Butyrate (n-C4:0) [cytosol] + H+ [cytosol]. Butyrate transport via proton symport, reversible, no gene assigned.
- Benzoate [extracellular space] <-> Benzoate [cytosol]. Benzoate transport (diffusion), spontaneous (no gene).
- 1,5-Diaminopentane [cytosol] + H+ [extracellular space] + L-Lysine [extracellular space] -> H+ [cytosol] + L-Lysine [cytosol] + 1,5-Diaminopentane [extracellular space]. Lysine/Cadaverine antiporter, no gene assigned.
- CO2 [extracellular space] <-> CO2 [cytosol]. CO2 transporter via diffusion, spontaneous (no gene).
- Deoxyadenosine [extracellular space] + H+ [extracellular space] -> Deoxyadenosine [cytosol] + H+ [cytosol]. Deoxyadenosine transport in via proton symport, encoded by WP_007358532.1.
- Deoxycytidine [extracellular space] + H+ [extracellular space] -> Deoxycytidine [cytosol] + H+ [cytosol]. Deoxycytidine transport in via proton symport, encoded by WP_007358532.1.
- Deoxyuridine [extracellular space] + H+ [extracellular space] -> Deoxyuridine [cytosol] + H+ [cytosol]. Deoxyuridine transport in via proton symport, encoded by WP_007358532.1.
- Guanine [extracellular space] + H+ [extracellular space] -> Guanine [cytosol] + H+ [cytosol]. Guanine reversible transport via proton symport, encoded by WP_007357698.1.
- H2O [extracellular space] <-> H2O [cytosol]. H2O transport via diffusion, encoded by WP_007353876.1 (can also be spontaneous).
- Hydrogen sulfide [extracellular space] <-> Hydrogen sulfide [cytosol]. H2St, spontaneous (no gene).
- H+ [extracellular space] + Potassium [extracellular space] -> H+ [cytosol] + Potassium [cytosol]. Potassium reversible transport  via proton symport, encoded by WP_007356365.1.
- H+ [extracellular space] + Lactose [extracellular space] <-> H+ [cytosol] + Lactose [cytosol]. Lactose transport via proton symport, no gene assigned.
- ATP [cytosol] + H2O [cytosol] + Maltotetraose [extracellular space] -> ADP [cytosol] + H+ [cytosol] + Maltotetraose [cytosol] + Phosphate [cytosol]. Maltotetraose transport via ABC system (EC 3.6.3), no gene assigned.
- Methanol [extracellular space] <-> Methanol [cytosol]. Methanol diffusion, no gene assigned.
- Sodium [cytosol] + H+ [extracellular space] -> H+ [cytosol] + Sodium [extracellular space]. Sodium proton antiporter  HNA is 11, encoded by WP_007354498.1 or WP_007357999.1.
- Ammonium [extracellular space] <-> Ammonium [cytosol]. Ammonia reversible transport, encoded by WP_007355033.1 (can also be spontaneous).
- Nitric oxide [extracellular space] <-> Nitric oxide [cytosol]. NO transport (diffusion), no gene assigned.
- O2 [extracellular space] <-> O2 [cytosol]. O2 transport  diffusion, spontaneous (no gene).
- Ornithine [cytosol] + Putrescine [extracellular space] <-> Putrescine [cytosol] + Ornithine [extracellular space]. Putrescine/ornithine antiporter, encoded by WP_007357767.1.
- Spermidine [cytosol] + H+ [extracellular space] -> H+ [cytosol] + Spermidine [extracellular space]. Spermidine transport out via proton antiport, encoded by WP_007355774.1.
- H+ [extracellular space] + Uridine [extracellular space] -> H+ [cytosol] + Uridine [cytosol]. Uridine transport in via proton symport, encoded by WP_007358532.1.

Genes: WP_007357698.1, WP_007353273.1, WP_007358532.1, WP_007353876.1, WP_007356365.1, WP_007354498.1, WP_007357999.1, WP_007355033.1, WP_007357767.1, WP_007355774.1